Pathway: Oxidative phosphorylation - Psychrobacillus sp. AK 1817
KEGG pathway psyh00190
Organism: Psychrobacillus sp. AK 1817 (Prokaryotes > Bacteria > Bacilli > Psychrobacillus)
Genes are placed on KEGG's reference pathway by orthology. The organism may not use every step.
Class: Metabolism > Energy metabolism

Reactions:
Succinate + Quinone => Fumarate + Hydroquinone. Quinone + Succinate <=> Hydroquinone + Fumarate (R02164, EC 1.3.5.1). Catalysed by succinate dehydrogenase flavoprotein subunit: D0S48_20230; succinate dehydrogenase iron-sulfur subunit: D0S48_20235.

Other genes on the map:
D0S48_16345: cytochrome ubiquinol oxidase subunit I [K00425; EC 7.1.1.7]
D0S48_16350: cytochrome d ubiquinol oxidase subunit II [K00426; EC 7.1.1.7]
atpF (D0S48_08655): F-type H+-transporting ATPase subunit b [K02109]
D0S48_08645: F0F1 ATP synthase subunit alpha [K02111; EC 7.1.2.2, 7.2.2.1]
atpD (D0S48_08635): F0F1 ATP synthase subunit beta [K02112; EC 7.1.2.2, 7.2.2.1]
D0S48_14220: hypothetical protein [K02112; EC 7.1.2.2, 7.2.2.1]
D0S48_08640: F0F1 ATP synthase subunit gamma [K02115]
D0S48_06175: protoheme IX farnesyltransferase [K02257; EC 2.5.1.141]
D0S48_06180: heme A synthase [K02259; EC 1.17.99.9]
D0S48_03440: b(o/a)3-type cytochrome-c oxidase subunit 1 [K02274; EC 7.1.1.9]
D0S48_06165: cytochrome ubiquinol oxidase subunit I [K02274; EC 7.1.1.9]
D0S48_03435: cytochrome B5 [K02275; EC 7.1.1.9]
coxB (D0S48_06170): cytochrome c oxidase subunit II [K02275; EC 7.1.1.9]
D0S48_06160: cytochrome (ubi)quinol oxidase subunit III [K02276; EC 7.1.1.9]
ctaF (D0S48_06155): cytochrome c oxidase subunit IVB [K02277; EC 7.1.1.9]
qoxA (D0S48_18445): cytochrome aa3 quinol oxidase subunit II [K02826; EC 7.1.1.5]
qoxB (D0S48_18440): cytochrome aa3 quinol oxidase subunit I [K02827; EC 7.1.1.5]
qoxC (D0S48_18435): cytochrome aa3 quinol oxidase subunit III [K02828; EC 7.1.1.5]
qoxD (D0S48_18430): cytochrome aa3 quinol oxidase subunit IV [K02829; EC 7.1.1.5]
D0S48_18810: NAD(P)/FAD-dependent oxidoreductase [K03885; EC 1.6.5.9]
D0S48_03615: ubiquinol-cytochrome c reductase iron-sulfur subunit [K03886; EC 7.1.1.8]
D0S48_03610: cytochrome b6 [K03887; EC 7.1.1.8]
D0S48_03605: cytochrome C oxidase Cbb3 [K03888; EC 7.1.1.8]
ppaX (D0S48_18005): pyrophosphatase PpaX [K06019; EC 3.6.1.1]
D0S48_14930: manganese-dependent inorganic pyrophosphatase [K15986; EC 3.6.1.1]

Modules complete in this genome:
Cytochrome bc1 complex respiratory unit (M00151)
Cytochrome c oxidase, prokaryotes (M00155)
Cytochrome aa3-600 menaquinol oxidase (M00416)
F-type ATPase, prokaryotes and chloroplasts (M00157)
